Organism: Agromyces binzhouensis. Proteins placed by automatic annotation (unreviewed entries).

Sub-pathway: (S)-malate from isocitrate
Step 2 of 2: malate synthase (EC 2.3.3.9). Genes: aceB (ESO86_13745, A0A4Q2JDX5), aceB (ESO86_04885, A0A4Q2JT33)
  glyoxylate + acetyl-CoA + H2O = (S)-malate + CoA + H(+) [RHEA:18181]

Pathway: glyoxylate cycle (carbohydrate metabolism) in Agromyces binzhouensis.
